Ectoine biosynthesis in Prauserella isguenensis

Class: Amine and polyamine biosynthesis. Proteins placed by automatic annotation (unreviewed entries).

Sub-pathway: L-ectoine from L-aspartate 4-semialdehyde
Step 1 of 3: diaminobutyrate--2-oxoglutarate transaminase (EC 2.6.1.76). Genes: FHS23_001255 (A0A839RZL0)
  L-2,4-diaminobutanoate + 2-oxoglutarate = L-aspartate 4-semialdehyde + L-glutamate [RHEA:11160]
Step 3 of 3: ectoine synthase (EC 4.2.1.108). Genes: ectC (FHS23_001256, A0A839RWY0)
  (2S)-4-acetamido-2-aminobutanoate = L-ectoine + H2O [RHEA:17281]
